Sulfur metabolism - Leguminivora glycinivorella (soybean pod borer)
KEGG pathway lgly00920
Organism: Leguminivora glycinivorella (soybean pod borer) (Eukaryotes > Animals > Insects > Lepidoptera)
Genes are placed on KEGG's reference pathway by orthology. The organism may not use every step.
Class: Metabolism > Energy metabolism

## Reactions
Sulfate <=> Adenylyl sulfate. ATP + Sulfate <=> Diphosphate + Adenylyl sulfate (R00529, EC 2.7.7.4). Catalysed by 3'-phosphoadenosine 5'-phosphosulfate synthase: Papss (125226467).
Adenylyl sulfate => 3'-Phosphoadenylyl sulfate. ATP + Adenylyl sulfate <=> ADP + 3'-Phosphoadenylyl sulfate (R00509, EC 2.7.1.25). Catalysed by 3'-phosphoadenosine 5'-phosphosulfate synthase: Papss.
O-Acetyl-L-serine + Hydrogen sulfide => L-Cysteine. O-Acetyl-L-serine + Hydrogen sulfide <=> L-Cysteine + Acetate (R00897, EC 2.5.1.47). Catalysed by cysteine synthase: 125227894, 125232197.
3'-Phosphoadenylyl sulfate => Adenylyl sulfate. 3'-Phosphoadenylyl sulfate + H2O <=> Adenylyl sulfate + Orthophosphate (R00508, EC 3.1.3.7). Catalysed by 3'(2'), 5'-bisphosphate nucleotidase: 125232416; Golgi-resident PAP phosphatase: 125232240.
Sulfite => Sulfate. Sulfite + Oxygen + H2O <=> Sulfate + Hydrogen peroxide (R00533, EC 1.8.3.1). Catalysed by sulfite oxidase: shop (125225758).
Hydrogen sulfide => S-Sulfanylglutathione. Hydrogen sulfide + Glutathione + Quinone <=> S-Sulfanylglutathione + Hydroquinone (R11929, EC 1.8.5.8). Catalysed by eukaryotic sulfide quinone oxidoreductase: Sqor (125233165).
S-Sulfanylglutathione => Sulfite. S-Sulfanylglutathione + Oxygen + H2O <=> Glutathione + Sulfite (R08678, EC 1.13.11.18). Catalysed by sulfur dioxygenase: 125235532.
Methanethiol => Hydrogen sulfide. Methanethiol + Oxygen + H2O <=> Hydrogen sulfide + Formaldehyde + Hydrogen peroxide (R01851, EC 1.8.3.4). Catalysed by methanethiol oxidase: 125231818.
